Phosphatidylserine biosynthesis in Lepeophtheirus salmonis

Class: Phospholipid metabolism. Proteins placed by automatic annotation (unreviewed entries).

Member: L-serine-phosphatidylethanolamine phosphatidyltransferase (EC 2.7.8.29). Genes: LSAA_9704 (A0A7R8CVA9)
  a 1,2-diacyl-sn-glycero-3-phosphoethanolamine + L-serine = a 1,2-diacyl-sn-glycero-3-phospho-L-serine + ethanolamine [RHEA:27606]
Member: L-serine-phosphatidylethanolamine phosphatidyltransferase (EC 2.7.8.29). Genes: LSAA_7735 (A0A7R8H7F9)
  a 1,2-diacyl-sn-glycero-3-phosphoethanolamine + L-serine = a 1,2-diacyl-sn-glycero-3-phospho-L-serine + ethanolamine [RHEA:27606]
  1-hexadecanoyl-2-(4Z,7Z,10Z,13Z,16Z,19Z-docosahexaenoyl)-sn-glycero-3-phosphoethanolamine + L-serine = 1-hexadecanoyl-2-(4Z,7Z,10Z,13Z,16Z,19Z-docosahexaenoyl)-sn-glycero-3-phosphoserine + ethanolamine [RHEA:41488]
  1-octadecanoyl-2-(4Z,7Z,10Z,13Z,16Z,19Z-docosahexaenoyl)-sn-glycero-3-phosphoethanolamine + L-serine = 1-octadecanoyl-2-(4Z,7Z,10Z,13Z,16Z,19Z-docosahexaenoyl)-sn-glycero-3-phosphoserine + ethanolamine [RHEA:41492]
  1-hexadecanoyl-2-(9Z-octadecenoyl)-sn-glycero-3-phosphoethanolamine + L-serine = 1-hexadecanoyl-2-(9Z-octadecenoyl)-sn-glycero-3-phospho-L-serine + ethanolamine [RHEA:41484]
  1-octadecanoyl-2-(9Z-octadecenoyl)-sn-glycero-3-phosphoethanolamine + L-serine = 1-octadecanoyl-2-(9Z-octadecenoyl)-sn-glycero-3-phospho-L-serine + ethanolamine [RHEA:40795]
  1-(1Z-octadecenyl)-2-(5Z,8Z,11Z,14Z- eicosatetraenoyl)-sn-glycero-3-phosphoethanolamine + L-serine = 1-(1Z-octadecenyl)-2-(5Z,8Z,11Z,14Z-eicosatetraenoyl)-sn-glycero-3-phospho-L-serine + ethanolamine [RHEA:41604]
  1-(1Z-octadecenyl)-2-(9Z-octadecenoyl)-sn-glycero-3-phosphoethanolamine + L-serine = 1-(1Z-octadecenyl)-2-(9Z-octadecenoyl)-sn-glycero-3-phospho-L-serine + ethanolamine [RHEA:41600]
  1-(1Z-octadecenyl)-2-(4Z,7Z,10Z,13Z,16Z,19Z-docosahexaenoyl)-sn-glycero-3-phosphoethanolamine + L-serine = 1-(1Z-octadecenyl)-2-(4Z,7Z,10Z,13Z,16Z,19Z-docosahexaenoyl)-sn-glycero-3-phospho-L-serine + ethanolamine [RHEA:41496]
  1-octadecanoyl-2-(5Z,8Z,11Z,14Z)-eicosatetraenoyl-sn-glycero-3-phosphoethanolamine + L-serine = 1-octadecanoyl-2-(5Z,8Z,11Z,14Z)-eicosatetraenoyl-sn-glycero-3-phosphoserine + ethanolamine [RHEA:41500]
